Organism: Fructilactobacillus florum 8D. Proteins placed by automatic annotation (unreviewed entries).

Sub-pathway: (S)-tetrahydrodipicolinate from L-aspartate
Step 1 of 4: aspartate kinase (EC 2.7.2.4). Genes: B808_1 (W9EFY9)
  L-aspartate + ATP = 4-phospho-L-aspartate + ADP [RHEA:23776]
Step 2 of 4: aspartate-semialdehyde dehydrogenase (EC 1.2.1.11). Genes: asd (B808_32, W9EG46)
  L-aspartate 4-semialdehyde + phosphate + NADP(+) = 4-phospho-L-aspartate + NADPH + H(+) [RHEA:24284]
Step 3 of 4: 4-hydroxy-tetrahydrodipicolinate synthase (EC 4.3.3.7). Genes: dapA (B808_30, W9EJ77)
  L-aspartate 4-semialdehyde + pyruvate = (2S,4S)-4-hydroxy-2,3,4,5-tetrahydrodipicolinate + H2O + H(+) [RHEA:34171]
Step 4 of 4: 4-hydroxy-tetrahydrodipicolinate reductase (EC 1.17.1.8). Genes: dapB (B808_31, W9EIE3)
  (S)-2,3,4,5-tetrahydrodipicolinate + NADP(+) + H2O = (2S,4S)-4-hydroxy-2,3,4,5-tetrahydrodipicolinate + NADPH + H(+) [RHEA:35331]
  (S)-2,3,4,5-tetrahydrodipicolinate + NAD(+) + H2O = (2S,4S)-4-hydroxy-2,3,4,5-tetrahydrodipicolinate + NADH + H(+) [RHEA:35323]

Sub-pathway: LL-2,6-diaminopimelate from (S)-tetrahydrodipicolinate (acetylase route)
Step 1 of 3: tetrahydrodipicolinate N-acetyltransferase (EC 2.3.1.89). Genes: dapH (B808_28, W9EFW6)
  (S)-2,3,4,5-tetrahydrodipicolinate + acetyl-CoA + H2O = L-2-acetamido-6-oxoheptanedioate + CoA [RHEA:13085]
Step 3 of 3: N-acetyldiaminopimelate deacetylase (EC 3.5.1.47). Genes: B808_29 (W9EN05)
  N-acetyl-(2S,6S)-2,6-diaminopimelate + H2O = (2S,6S)-2,6-diaminopimelate + acetate [RHEA:20405]

Sub-pathway: LL-2,6-diaminopimelate from (S)-tetrahydrodipicolinate (succinylase route)
Step 3 of 3: succinyl-diaminopimelate desuccinylase (EC 3.5.1.18). Genes: B808_732 (W9EGL9), B808_205 (W9EIY2)
  N-succinyl-(2S,6S)-2,6-diaminopimelate + H2O = (2S,6S)-2,6-diaminopimelate + succinate [RHEA:22608]

Sub-pathway: DL-2,6-diaminopimelate from LL-2,6-diaminopimelate
Step 1 of 1: diaminopimelate epimerase (EC 5.1.1.7). Genes: dapF (B808_2, W9EN31)
  (2S,6S)-2,6-diaminopimelate = meso-2,6-diaminopimelate [RHEA:15393]

Sub-pathway: L-lysine from DL-2,6-diaminopimelate
Step 1 of 1: diaminopimelate decarboxylase (EC 4.1.1.20). Genes: lysA (B808_27, W9EG41)
  meso-2,6-diaminopimelate + H(+) = L-lysine + CO2 [RHEA:15101]

Pathway: L-lysine biosynthesis via DAP pathway (amino-acid biosynthesis) in Fructilactobacillus florum 8D.
